A KEGG organism pathway
Organism: Roseimaritima ulvae (Prokaryotes > Bacteria > Planctomycetota > Roseimaritima)
Derived from the reference map by orthology, which does not show that the pathway is active here.

Reactions:
- Anthraniloyl-CoA => 2-Methylquinolin-4-ol. Anthraniloyl-CoA + 2 Malonyl-CoA <=> 2-Methylquinolin-4-ol + 3 CO2 + 3 CoA (R12049, EC 2.3.1.-). Catalysed by acyl carrier protein: acpP_2 (UC8_55760), UC8_15680, acpP_3 (UC8_57200), acpP_1 (UC8_09970).
- O-Phospho-L-serine => N-[(2S)-2-Amino-2-carboxyethyl]-L-glutamate. O-Phospho-L-serine + L-Glutamate <=> N-[(2S)-2-Amino-2-carboxyethyl]-L-glutamate + Orthophosphate (R11705, EC 2.5.1.140). Catalysed by N-(2-amino-2-carboxyethyl)-L-glutamate synthase: sbnA (UC8_29740).

The pathway described above: Biosynthesis of various antibiotics - Roseimaritima ulvae
KEGG pathway rul00998
Class: Metabolism > Biosynthesis of other secondary metabolites
